EMBL GEMs Roseovarius aestuarii CECT 7745: Murein Biosynthesis
Organism: Roseovarius aestuarii CECT 7745
12 reactions and 9 genes.
The model file names no subsystems; reactions are grouped by the subsystem or pathway that their identifiers have in BiGG, VMH, KEGG or MetaCyc, so a group may be only a fragment of its pathway.

1. Murein D,D-carboxypeptidase (murein5p3p) (periplasm), EC 3.4.16.4
   H2O + Two linked disacharide pentapeptide and tripeptide murein units (uncrosslinked, middle of chain) -> D-Alanine + Two linked disacharide tetrapeptide and tripeptide murein units (uncrosslinked, middle of chain)  (periplasm)
   Genes: WP_085798726.1 or WP_085798940.1 or WP_085800597.1

2. Murein L,D-carboxypeptidase (murein4p3p) (periplasm), EC 3.4.17.13
   H2O + Two linked disacharide tetrapeptide and tripeptide murein units (uncrosslinked, middle of chain) -> D-Alanine + Two linked disacharide tripeptide murein units (uncrosslinked, middle of chain)  (periplasm)

3. Murein polymerizing transglycosylase
   2 Undecaprenyl-diphospho-N-acetylmuramoyl-(N-acetylglucosamine)-L-ala-D-glu-meso-2,6-diaminopimeloyl-D-ala-D-ala [cytosol] -> 2 H+ [cytosol] + 2 Undecaprenyl diphosphate [cytosol] + Two linked disacharide pentapeptide murein units (uncrosslinked, middle of chain) [periplasm]
   Genes: WP_085798402.1 or WP_085800249.1 or WP_085800850.1 or WP_085801145.1 or (WP_085800325.1 and WP_085800850.1)

4. Murein crosslinking transpeptidase 1A:(A2pm->D-ala) (periplasm)
   Two linked disacharide pentapeptide murein units (uncrosslinked, middle of chain) -> D-Alanine + Two disacharide linked murein units, pentapeptide crosslinked tetrapeptide (A2pm->D-ala) (middle of chain)  (periplasm)
   Genes: WP_085800737.1

5. Murein D,D-carboxypeptidase (murein5px4p) (periplasm), EC 3.4.16.4
   H2O + Two disacharide linked murein units, pentapeptide crosslinked tetrapeptide (A2pm->D-ala) (middle of chain) -> D-Alanine + Two disacharide linked murein units, tetrapeptide corsslinked tetrapeptide (A2pm->D-ala) (middle of chain)  (periplasm)
   Genes: WP_085798726.1 or WP_085798940.1 or WP_085800597.1

6. Murein crosslinking transpeptidase 1B:(A2pm->A2pm) (periplasm)
   Two linked disacharide pentapeptide murein units (uncrosslinked, middle of chain) -> D-Alanyl-D-alanine + Two disacharide linked murein units, pentapeptide corsslinked tripeptide (A2pm->A2pm) (middle of chain)  (periplasm)
   Genes: WP_085800737.1

7. Murein D,D-carboxypeptidase (murein5p5p) (periplasm), EC 3.4.16.4
   H2O + Two linked disacharide pentapeptide murein units (uncrosslinked, middle of chain) -> D-Alanine + Two linked disacharide pentapeptide and tetrapeptide murein units (uncrosslinked, middle of chain)  (periplasm)
   Genes: WP_085798726.1 or WP_085798940.1 or WP_085800597.1

8. Murein D,D-carboxypeptidase (murein5p4p) (periplasm), EC 3.4.16.4
   H2O + Two linked disacharide pentapeptide and tetrapeptide murein units (uncrosslinked, middle of chain) -> D-Alanine + Two linked disacharide tetrapeptide murein units (uncrosslinked, middle of chain)  (periplasm)
   Genes: WP_085798726.1 or WP_085798940.1 or WP_085800597.1

9. Murein L,D-carboxypeptidase (murein4p4p) (periplasm), EC 3.4.17.13
   H2O + Two linked disacharide tetrapeptide murein units (uncrosslinked, middle of chain) -> D-Alanine + Two linked disacharide tetrapeptide and tripeptide murein units (uncrosslinked, middle of chain)  (periplasm)

10. Murein polymerizing transglycosylase 2 (three linked units)
   Undecaprenyl-diphospho-N-acetylmuramoyl-(N-acetylglucosamine)-L-ala-D-glu-meso-2,6-diaminopimeloyl-D-ala-D-ala [cytosol] + Two linked disacharide pentapeptide murein units (uncrosslinked, middle of chain) [periplasm] -> H+ [cytosol] + Undecaprenyl diphosphate [cytosol] + Three linked disacharide pentapeptide murein units (uncrosslinked, middle of chain) [periplasm]
   Genes: WP_085800850.1 or (WP_085800325.1 and WP_085800850.1)

11. Murein crosslinking transpeptidase 1A:(A2pm->D-ala) (periplasm)
   Three linked disacharide pentapeptide murein units (uncrosslinked, middle of chain) -> 2 D-Alanine + Three disacharide linked murein units (pentapeptide crosslinked tetrapeptide (A2pm->D-ala) tetrapeptide corsslinked tetrapeptide (A2pm->D-ala)) (middle of chain)  (periplasm)
   Genes: WP_085800737.1

12. Murein D,D-carboxypeptidase (murein5px4px4p) (periplasm), EC 3.4.16.4
   H2O + Three disacharide linked murein units (pentapeptide crosslinked tetrapeptide (A2pm->D-ala) tetrapeptide corsslinked tetrapeptide (A2pm->D-ala)) (middle of chain) -> D-Alanine + Three disacharide linked murein units (tetrapeptide crosslinked tetrapeptide (A2pm->D-ala) & tetrapeptide corsslinked tetrapeptide (A2pm->D-ala)) (middle of chain)  (periplasm)
   Genes: WP_085798726.1 or WP_085798940.1 or WP_085800597.1